C5-branched dibasic acid metabolism in Mus musculus
Subsystem of iMM1865 (Mouse-GEM), a genome-scale metabolic model of Mus musculus. It holds 8 reactions and 3 genes.

1. Itaconate--CoA ligase (GDP-forming), mitochondrial (ITCOAL1m), EC 6.2.1.4
   CoA + GTP + Itaconic Acid <-> Orthophosphate + GDP + Itaconyl Coenzyme A  (mitochondrion)
   Genes: Suclg1 and Suclg2

2. Mesaconate--CoA ligase (GDP-forming) (MECOAS1m)
   CoA + GTP + Mesaconate <-> Orthophosphate + GDP + Mesaconyl Coenzyme A  (mitochondrion)
   Genes: Suclg1 and Suclg2

3. Mesaconyl-CoA pyruvate-lyase (MESCOALm)
   H2O + Mesaconyl Coenzyme A -> Pyruvate + Acetyl Coenzyme A  (mitochondrion)

4. Methylglutaconase, mitochondrial (MGACONm)
   (3S)-Citramalyl Coenzyme A <-> H2O + Mesaconyl Coenzyme A  (mitochondrion)

5. L-Citramalyl-CoA hydro-lyase, mitochondrial (CITMCOAHm), EC 4.2.1.56
   H2O + Itaconyl Coenzyme A <-> (3S)-Citramalyl Coenzyme A  (mitochondrion)

6. L-Citramalyl-CoA pyruvate-lyase (CITMCOALm), EC 4.1.3.25
   (3S)-Citramalyl Coenzyme A -> Pyruvate + Acetyl Coenzyme A  (mitochondrion)

7. Itaconate  CoA ligase  ADP forming   mitochondrial (ITCOALm), EC 6.2.1.5
   CoA + ATP + Itaconic Acid -> ADP + Orthophosphate + Itaconyl Coenzyme A  (mitochondrion)
   Genes: Suclg1 and Sucla2

8. Mesaconate--CoA ligase (ADP-forming), mitochondrial (MECOALm)
   CoA + ATP + Mesaconate -> ADP + Orthophosphate + Mesaconyl Coenzyme A  (mitochondrion)
   Genes: Suclg1 and Sucla2

Genes: Suclg1, Suclg2, Sucla2